# Protein biosynthesis > aminoacyl-tRNA synthetase activities > glutamine-tRNA ligase

Organism: Amborella trichopoda
Source: MapMan bin assignment (PLAZA 5.0)

Genes assigned to this bin (1):
- ATR0691G154

Identifier: 17.2.6
Parent bin: Protein biosynthesis > aminoacyl-tRNA synthetase activities
